# Cysteine and methionine metabolism - Bidens hawaiensis
KEGG pathway bhw00270
Organism: Bidens hawaiensis (Eukaryotes > Plants > Eudicots > Daisy family)
Derived from the reference map by orthology, which does not show that the pathway is active here.
Only part of this genome's gene assignments is listed here.
Class: Metabolism > Amino acid metabolism

[Reactions]
- 5'-Methylthioadenosine => 5-Methylthio-D-ribose. 5'-Methylthioadenosine + H2O <=> Adenine + 5-Methylthio-D-ribose (R01401, EC 3.2.2.16). Catalysed by 5'-methylthioadenosine nucleosidase: 143577746, 143578570.
- 5-Methylthio-D-ribose => S-Methyl-5-thio-D-ribose 1-phosphate. ATP + 5-Methylthio-D-ribose <=> ADP + S-Methyl-5-thio-D-ribose 1-phosphate (R04143, EC 2.7.1.100). Catalysed by 5-methylthioribose kinase: 143602342.
- S-Methyl-5-thio-D-ribose 1-phosphate <=> S-Methyl-5-thio-D-ribulose 1-phosphate (R04420, EC 5.3.1.23). Catalysed by methylthioribose-1-phosphate isomerase: 143568066.
- 4-Methylthio-2-oxobutanoic acid <=> L-Methionine. L-Glutamine + 4-Methylthio-2-oxobutanoic acid <=> 2-Oxoglutaramate + L-Methionine (R12507, EC 2.6.1.117). Catalysed by L-glutamine---4-(methylsulfanyl)-2-oxobutanoate aminotransferase: 143559157.
- 4-Phospho-L-aspartate => L-Aspartate 4-semialdehyde. L-Aspartate 4-semialdehyde + Orthophosphate + NADP+ <=> 4-Phospho-L-aspartate + NADPH + H+ (R02291, EC 1.2.1.11). Catalysed by aspartate-semialdehyde dehydrogenase: 143543501.
- L-Homoserine => O-Phospho-L-homoserine. ATP + L-Homoserine <=> ADP + O-Phospho-L-homoserine (R01771, EC 2.7.1.39). Catalysed by homoserine kinase: 143583482.
- S-Adenosyl-L-methionine => S-Adenosyl-L-homocysteine. S-Adenosyl-L-methionine + DNA cytosine <=> S-Adenosyl-L-homocysteine + 5-Methylcytosine in DNA (R04858, EC 2.1.1.37). Catalysed by DNA (cytosine-5)-methyltransferase 1: 143558545, 143565655, 143621269; DNA (cytosine-5)-methyltransferase 3: 143573052.
- S-Adenosyl-L-methionine => 1-Aminocyclopropane-1-carboxylate. S-Adenosyl-L-methionine <=> 1-Aminocyclopropane-1-carboxylate + 5'-Methylthioadenosine (R00179, EC 4.4.1.14). Catalysed by 1-aminocyclopropane-1-carboxylate synthase: 143582429, 143624024, 143630226.
- O-Acetyl-L-serine + Hydrogen sulfide => L-Cysteine. O-Acetyl-L-serine + Hydrogen sulfide <=> L-Cysteine + Acetate (R00897, EC 2.5.1.47). Catalysed by cysteine synthase: 143585086, 143596160.
- L-Cysteine <=> Pyruvate. L-Cysteine + H2O <=> Hydrogen sulfide + Pyruvate + Ammonia (R00782, EC 4.4.1.28). Catalysed by L-cysteine desulfhydrase: 143602697.
- 3-Sulfino-L-alanine => 3-Sulfinylpyruvate. 3-Sulfino-L-alanine + 2-Oxoglutarate <=> 3-Sulfinylpyruvate + L-Glutamate (R02619, EC 2.6.1.1). Catalysed by aspartate aminotransferase, chloroplastic: 143542598.
- Mercaptopyruvate => 3-Mercaptolactate. 3-Mercaptolactate + NAD+ <=> Mercaptopyruvate + NADH + H+ (R03104, EC 1.1.1.27). Catalysed by L-lactate dehydrogenase: 143557641, 143634282.
- L-Cysteine <=> Mercaptopyruvate. L-Cysteine + 2-Oxoglutarate <=> Mercaptopyruvate + Glutamate (R00896, EC 2.6.1.1). Catalysed by aspartate aminotransferase, chloroplastic: 143542598.
- L-Cysteate <=> 3-Sulfopyruvate. L-Cysteate + 2-Oxoglutarate <=> 3-Sulfopyruvate + L-Glutamate (R02433, EC 2.6.1.1). Catalysed by aspartate aminotransferase, chloroplastic: 143542598.
- D-Cysteine => Pyruvate. D-Cysteine + H2O <=> Hydrogen sulfide + Ammonia + Pyruvate (R01874, EC 4.4.1.15). Catalysed by D-cysteine desulfhydrase: 143531707, 143560181.
- O-Phospho-L-serine <=> 3-Phosphonooxypyruvate. O-Phospho-L-serine + 2-Oxoglutarate <=> 3-Phosphonooxypyruvate + L-Glutamate (R04173, EC 2.6.1.52). Catalysed by phosphoserine aminotransferase: 143573618.
- 3-Phosphonooxypyruvate <=> 3-Phospho-D-glycerate. 3-Phospho-D-glycerate + NAD+ <=> 3-Phosphonooxypyruvate + NADH + H+ (R01513, EC 1.1.1.95). Catalysed by D-3-phosphoglycerate dehydrogenase / 2-oxoglutarate reductase: 143548117.
- O-Phospho-L-serine => L-Cysteine. O-Phospho-L-serine + Hydrogen sulfide <=> L-Cysteine + Orthophosphate (R07274, EC 2.5.1.47). Catalysed by cysteine synthase: 143585086, 143596160.
- (2R)-3-Sulfolactate <=> 3-Sulfopyruvate. (2R)-3-Sulfolactate + NAD+ <=> 3-Sulfopyruvate + NADH + H+ (R07136, EC 1.1.1.37). Catalysed by malate dehydrogenase: 143557031, 143588731, 143590419, 143593818, 143600542; malate dehydrogenase: 143602704.

[Modules complete in this genome]
- Cysteine biosynthesis, serine => cysteine (M00021)
- Ethylene biosynthesis, methionine => ethylene (M00368)
